Organism: Hordeum vulgare
Source: MapMan bin assignment (PLAZA 5.0)

Genes assigned to this bin (1):
- Horvu_MOREX_5H01G554500

MapMan bin: Protein biosynthesis > translation elongation > eEF5 poly-P/G elongation factor activity > regulatory eEF5 hypusination > deoxyhypusine synthase
Identifier: 17.5.3.2.1
Parent bin: Protein biosynthesis > translation elongation > eEF5 poly-P/G elongation factor activity > regulatory eEF5 hypusination
